# Glycosaminoglycan biosynthesis - chondroitin sulfate / dermatan sulfate - Procambarus clarkii (red swamp crayfish)
KEGG pathway pcla00532
Organism: Procambarus clarkii (red swamp crayfish) (Eukaryotes > Animals > other Arthropods > Crustaceans)
Genes are placed on KEGG's reference pathway by orthology. The organism may not use every step.
Class: Metabolism > Glycan biosynthesis and metabolism

[Glycosaminoglycan biosynthesis, linkage tetrasaccharide (module M00057, complete in this genome)]
1. [Protein]-L-serine => (Xyl)1 (Ser)1. UDP-D-xylose + [Protein]-L-serine <=> UDP + G00154 (R05925, EC 2.4.2.26). Catalysed by protein xylosyltransferase: oxt (123770375).
2. (Xyl)1 (Ser)1 => (Gal)1 (Xyl)1 (Ser)1. UDP-D-galactose + G00154 <=> UDP + G00155 (R05926, EC 2.4.1.133). Catalysed by xylosylprotein 4-beta-galactosyltransferase: beta4GalT7 (123757924).
3. (Gal)1 (Xyl)1 (Ser)1 => (Gal)2 (Xyl)1 (Ser)1. UDP-D-galactose + G00155 <=> UDP + G00156 (R05927, EC 2.4.1.134). Catalysed by galactosylxylosylprotein 3-beta-galactosyltransferase: 123756098.
4. (Gal)2 (Xyl)1 (Ser)1 => (Gal)2 (GlcA)1 (Xyl)1 (Ser)1. UDP-D-glucuronate + G00156 <=> UDP + G00157 (R05928, EC 2.4.1.135). Catalysed by galactosylgalactosylxylosylprotein 3-beta-glucuronosyltransferase 3: GlcAT-I (123746108).

[Glycosaminoglycan biosynthesis, chondroitin sulfate backbone (module M00058, complete in this genome)]
1. (Gal)2 (GlcA)1 (Xyl)1 (Ser)1 => (Gal)2 (GalNAc)1 (GlcA)1 (Xyl)1 (Ser)1. UDP-N-acetyl-D-galactosamine + G00157 <=> UDP + G00158 (R05929, EC 2.4.1.174). Catalysed by chondroitin sulfate N-acetylgalactosaminyltransferase 1/2: 123767688.
2. (Gal)2 (GalNAc)1 (GlcA)1 (Xyl)1 (Ser)1 => (Gal)2 (GalNAc)1 (GlcA)2 (Xyl)1 (Ser)1. UDP-D-glucuronate + G00158 <=> UDP + G00159 (R05931, EC 2.4.1.226). Catalysed by chondroitin polymerizing factor: Chpf (123744882); chondroitin sulfate synthase: Chsy (123750275).
3. (Gal)2 (GalNAc)1 (GlcA)2 (Xyl)1 (Ser)1 => (Gal)2 (GalNAc)2 (GlcA)2 (Xyl)1 (Ser)1. UDP-N-acetyl-D-galactosamine + G00159 <=> UDP + G00160 (R05932, EC 2.4.1.175). Catalysed by chondroitin polymerizing factor: Chpf; chondroitin sulfate synthase: Chsy.

[Other genes on the map]
* 123746769: carbohydrate sulfotransferase 13 [K01017; EC 2.8.2.5]
* 123760978: carbohydrate sulfotransferase 11-like [K01017; EC 2.8.2.5]
* 123762463: carbohydrate sulfotransferase 11 [K01017; EC 2.8.2.5]
* 123764005: carbohydrate sulfotransferase 11 isoform X4 [K01017; EC 2.8.2.5]
* 123769782: carbohydrate sulfotransferase 12-like [K01017; EC 2.8.2.5]

[Modules complete in this genome]
* Glycosaminoglycan biosynthesis, linkage tetrasaccharide (M00057)
* Glycosaminoglycan biosynthesis, chondroitin sulfate backbone (M00058)
